Malonyl-CoA biosynthesis in Slackia faecicanis

Class: Lipid metabolism. Proteins placed by automatic annotation (unreviewed entries).

Sub-pathway: malonyl-CoA from acetyl-CoA
Step 1 of 1: biotin carboxylase (EC 6.3.4.14). Genes: accC (DMP07_03375, A0A3N0AHJ2)
  N(6)-biotinyl-L-lysyl-[protein] + hydrogencarbonate + ATP = N(6)-carboxybiotinyl-L-lysyl-[protein] + ADP + phosphate + H(+) [RHEA:13501]
Step 1 of 1: acetyl-CoA carboxytransferase (EC 2.1.3.15). Genes: accD (DMP07_03470, A0A3N0AFY3)
  N(6)-carboxybiotinyl-L-lysyl-[protein] + acetyl-CoA = N(6)-biotinyl-L-lysyl-[protein] + malonyl-CoA [RHEA:54728]
